A KEGG organism pathway
Organism: Lentibacter algarum (Prokaryotes > Bacteria > Alphaproteobacteria > Lentibacter)
Genes are placed on KEGG's reference pathway by orthology. The organism may not use every step.

[Reaction sequence 1]
1) L-Aspartate => 4-Phospho-L-aspartate. ATP + L-Aspartate <=> ADP + 4-Phospho-L-aspartate (R00480, EC 2.7.2.4). Catalysed by aspartate kinase: lysC (LentiSH36_01884).
2) 4-Phospho-L-aspartate => L-Aspartate 4-semialdehyde. L-Aspartate 4-semialdehyde + Orthophosphate + NADP+ <=> 4-Phospho-L-aspartate + NADPH + H+ (R02291, EC 1.2.1.11). Catalysed by aspartate-semialdehyde dehydrogenase: asd (LentiSH36_02412).
3) L-Aspartate 4-semialdehyde => (2S,4S)-4-Hydroxy-2,3,4,5-tetrahydrodipicolinate. L-Aspartate 4-semialdehyde + Pyruvate <=> (2S,4S)-4-Hydroxy-2,3,4,5-tetrahydrodipicolinate + H2O (R10147, EC 4.3.3.7). Catalysed by 4-hydroxy-tetrahydrodipicolinate synthase: dapA (LentiSH36_02642).
4) (2S,4S)-4-Hydroxy-2,3,4,5-tetrahydrodipicolinate => 2,3,4,5-Tetrahydrodipicolinate. 2,3,4,5-Tetrahydrodipicolinate + NAD+ + H2O <=> (2S,4S)-4-Hydroxy-2,3,4,5-tetrahydrodipicolinate + NADH + H+ (R04198, EC 1.17.1.8). Catalysed by 4-hydroxy-tetrahydrodipicolinate reductase: dapB (LentiSH36_02655). Alternatively: 2,3,4,5-Tetrahydrodipicolinate + NADP+ + H2O <=> (2S,4S)-4-Hydroxy-2,3,4,5-tetrahydrodipicolinate + NADPH + H+ (R04199, EC 1.17.1.8). Catalysed by 4-hydroxy-tetrahydrodipicolinate reductase: dapB.
5) 2,3,4,5-Tetrahydrodipicolinate => N-Succinyl-2-L-amino-6-oxoheptanedioate. Succinyl-CoA + 2,3,4,5-Tetrahydrodipicolinate + H2O <=> CoA + N-Succinyl-2-L-amino-6-oxoheptanedioate (R04365, EC 2.3.1.117). Catalysed by 2,3,4,5-tetrahydropyridine-2,6-dicarboxylate N-succinyltransferase: dapD (LentiSH36_00036).
6) N-Succinyl-2-L-amino-6-oxoheptanedioate <=> N-Succinyl-LL-2,6-diaminoheptanedioate. N-Succinyl-LL-2,6-diaminoheptanedioate + 2-Oxoglutarate <=> N-Succinyl-2-L-amino-6-oxoheptanedioate + L-Glutamate (R04475, EC 2.6.1.17). Catalysed by acetylornithine/N-succinyldiaminopimelate aminotransferase: argD (LentiSH36_00113).
7) N-Succinyl-LL-2,6-diaminoheptanedioate => LL-2,6-Diaminoheptanedioate. N-Succinyl-LL-2,6-diaminoheptanedioate + H2O <=> Succinate + LL-2,6-Diaminoheptanedioate (R02734, EC 3.5.1.18). Catalysed by succinyl-diaminopimelate desuccinylase: argE1_1 (LentiSH36_02421), dapE (LentiSH36_00191).
8) LL-2,6-Diaminoheptanedioate <=> meso-2,6-Diaminoheptanedioate (R02735, EC 5.1.1.7). Catalysed by diaminopimelate epimerase: dapF (LentiSH36_02606).
9) meso-2,6-Diaminoheptanedioate => L-Lysine. meso-2,6-Diaminoheptanedioate <=> L-Lysine + CO2 (R00451, EC 4.1.1.20). Catalysed by diaminopimelate decarboxylase: lysA (LentiSH36_00585).

[Further reactions]
- N6-(L-1,3-Dicarboxypropyl)-L-lysine <=> L-Lysine. N6-(L-1,3-Dicarboxypropyl)-L-lysine + NAD+ + H2O <=> L-Lysine + 2-Oxoglutarate + NADH + H+ (R00715, EC 1.5.1.7). Catalysed by saccharopine dehydrogenase (NAD+, L-lysine forming): LentiSH36_02331.
- meso-2,6-Diaminoheptanedioate => UDP-N-acetylmuramoyl-L-alanyl-gamma-D-glutamyl-meso-2,6-diaminopimelate. ATP + UDP-N-acetylmuramoyl-L-alanyl-D-glutamate + meso-2,6-Diaminoheptanedioate <=> ADP + Orthophosphate + UDP-N-acetylmuramoyl-L-alanyl-gamma-D-glutamyl-meso-2,6-diaminopimelate (R02788, EC 6.3.2.13). Catalysed by UDP-N-acetylmuramoyl-L-alanyl-D-glutamate--2,6-diaminopimelate ligase: murE (LentiSH36_00845).
- UDP-N-acetylmuramoyl-L-alanyl-gamma-D-glutamyl-meso-2,6-diaminopimelate => UDP-N-acetylmuramoyl-L-alanyl-D-glutamyl-6-carboxy-L-lysyl-D-alanyl-D-alanine. ATP + UDP-N-acetylmuramoyl-L-alanyl-gamma-D-glutamyl-meso-2,6-diaminopimelate + D-Alanyl-D-alanine <=> ADP + Orthophosphate + UDP-N-acetylmuramoyl-L-alanyl-D-glutamyl-6-carboxy-L-lysyl-D-alanyl-D-alanine (R04617, EC 6.3.2.10). Catalysed by UDP-N-acetylmuramoyl-tripeptide--D-alanyl-D-alanine ligase: LentiSH36_00846.
- L-Homoserine <=> L-Aspartate 4-semialdehyde. L-Homoserine + NAD+ <=> L-Aspartate 4-semialdehyde + NADH + H+ (R01773, EC 1.1.1.3). Catalysed by homoserine dehydrogenase: hom (LentiSH36_01875).
- L-Homoserine <=> L-Aspartate 4-semialdehyde. L-Homoserine + NADP+ <=> L-Aspartate 4-semialdehyde + NADPH + H+ (R01775, EC 1.1.1.3). Catalysed by homoserine dehydrogenase: hom.

This pathway is Lysine biosynthesis - Lentibacter algarum.
KEGG pathway lalg00300
Class: Metabolism > Amino acid metabolism

[Modules complete in this genome]
- Lysine biosynthesis, succinyl-DAP pathway, aspartate => lysine (M00016)
